Ubiquinone biosynthesis in Saprolegnia parasitica CBS 223.65

Class: Cofactor biosynthesis. Proteins placed by automatic annotation (unreviewed entries).

Member: 2-methoxy-6-polyprenyl-1,4-benzoquinol methylase (EC 2.1.1.201). Genes: SPRG_08674 (A0A067CHI7)
  a 2-methoxy-6-(all-trans-polyprenyl)benzene-1,4-diol + S-adenosyl-L-methionine = a 5-methoxy-2-methyl-3-(all-trans-polyprenyl)benzene-1,4-diol + S-adenosyl-L-homocysteine + H(+) [RHEA:28286]
Member: 3-demethylubiquinol 3-O-methyltransferase (EC 2.1.1.64); polyprenyldihydroxybenzoate methyltransferase (EC 2.1.1.114). Genes: SPRG_05317 (A0A067CLN9)
  a 3-demethylubiquinol + S-adenosyl-L-methionine = a ubiquinol + S-adenosyl-L-homocysteine + H(+) [RHEA:44380]
  a 3-demethylubiquinone + S-adenosyl-L-methionine = a ubiquinone + S-adenosyl-L-homocysteine [RHEA:81215]
  a 3,4-dihydroxy-5-(all-trans-polyprenyl)benzoate + S-adenosyl-L-methionine = a 4-hydroxy-3-methoxy-5-(all-trans-polyprenyl)benzoate + S-adenosyl-L-homocysteine + H(+) [RHEA:44452]
Member: 4-hydroxybenzoate polyprenyltransferase (EC 2.5.1.39). Genes: SPRG_15164 (A0A067BNX1), SPRG_13611 (A0A067BUS5)
  an all-trans-polyprenyl diphosphate + 4-hydroxybenzoate = a 4-hydroxy-3-(all-trans-polyprenyl)benzoate + diphosphate [RHEA:44504]
Member: 4-hydroxy-3-methoxy-5-polyprenylbenzoate decarboxylase (EC 4.1.1.130). Genes: SPRG_14929 (A0A067BMW8)
  a 4-hydroxy-3-methoxy-5-(all-trans-polyprenyl)benzoate + H(+) = a 2-methoxy-6-(all-trans-polyprenyl)phenol + CO2 [RHEA:81179]
Other members. Genes: SPRG_19696 (A0A067CH32)
